ABC transporters - Streptomyces cyaneochromogenes
KEGG pathway scya02010
Organism: Streptomyces cyaneochromogenes (Prokaryotes > Bacteria > Actinomycetota > Streptomyces)
The steps and any description are KEGG's general ones. This genome's genes are matched to them by orthology.
Class: Environmental Information Processing > Membrane transport

The ATP-binding cassette (ABC) transporters form one of the largest known protein families, and are widespread in bacteria, archaea, and eukaryotes. They couple ATP hydrolysis to active transport of a wide variety of substrates such as ions, sugars, lipids, sterols, peptides, proteins, and drugs. The structure of a prokaryotic ABC transporter usually consists of three components; typically two integral membrane proteins each having six transmembrane segments, two peripheral proteins that bind and hydrolyze ATP, and a periplasmic (or lipoprotein) substrate-binding protein. Many of the genes for the three components form operons as in fact observed in many bacterial and archaeal genomes. On the other hand, in a typical eukaryotic ABC transporter, the membrane spanning protein and the ATP-binding protein are fused, forming a multi-domain protein with the membrane-spanning domain (MSD) and the nucleotide-binding domain (NBD).

[Interactions and regulation (reference wiring, genes placed by orthology)]
- Orthophosphate is linked to the complex of EJ357_21425 [pstB] + pstA + pstC + pstS/EJ357_20510 [pstS]/EJ357_25450 [pstS] (relation type not given).
- Teichoic acid is linked to the complex of EJ357_18025 [tagH]/EJ357_40540 [tagH] + EJ357_18020 [tagG]/EJ357_40535 [tagG] (relation type not given).
- Alkanesulfonate is linked to the complex of EJ357_06200 [ssuB] group (EJ357_06200 [ssuB], EJ357_15790 [ssuB], EJ357_41400 [ssuB], EJ357_44320 [ssuB]) + EJ357_06195 [ssuC] group (EJ357_06195 [ssuC], EJ357_15785 [ssuC], EJ357_41395 [ssuC], EJ357_44315 [ssuC]) + EJ357_06205 [ssuA] group (EJ357_06205 [ssuA], EJ357_15780 [ssuA], EJ357_41405 [ssuA], EJ357_44310 [ssuA]) (relation type not given).
- Oleandomycin is linked to the complex of EJ357_13160 [oleC4]/EJ357_27910 [oleC4] + EJ357_13165 [oleC5]/EJ357_27915 [oleC5] (relation type not given).
- Spermidine/Putrescine is linked to the complex of EJ357_03160 [potA]/EJ357_33310 [potA] + EJ357_03150 [potB]/EJ357_33315 [potB] + EJ357_03155 [potC]/EJ357_33320 [potC] + EJ357_03145 [potD]/EJ357_33220 [potD]/EJ357_33305 [potD] (relation type not given).
- Thiamine is linked to the complex of EJ357_33170 [thiQ] + EJ357_33165 [thiP] + EJ357_33160 [thiB] (relation type not given).
- Fe3+ is linked to the complex of EJ357_01510 [afuC] + EJ357_01505 [afuB] + EJ357_01500 [afuA] (relation type not given).
- Molybdate is linked to the complex of EJ357_35090 [modC] + modB + modA (relation type not given).
- L-Glutamate is linked to the complex of EJ357_34060 [gluA] + EJ357_34045 [gluD] + EJ357_34050 [gluC] + EJ357_34055 [gluB] (relation type not given).
- 2-Aminoethylphosphonate is linked to the complex of EJ357_17140 [phnV] + EJ357_17150 [phnT] + EJ357_17135 [phnS] + EJ357_17145 [phnU] (relation type not given).
- Maltose/Maltodextrin is linked to ugpC group (ugpC, EJ357_09685 [msmX], EJ357_15845 [msmX], EJ357_15855 [msmX]) (relation type not given).
- Betaine/Choline/L-Proline is linked to the complex of EJ357_07105 [proV]/EJ357_08980 [proV]/EJ357_28520 [proV] + EJ357_08975 [proW]/EJ357_07100 [proW]/EJ357_28525 [proW] + EJ357_07095 [proX]/EJ357_28530 [proX] (relation type not given).
- Betaine/Choline/L-Proline is linked to the complex of EJ357_17570 [opuA]/EJ357_18555 [opuA]/EJ357_36055 [opuA] + EJ357_17565 [opuBD] group (EJ357_17565 [opuBD], EJ357_17575 [opuBD], EJ357_18560 [opuBD], EJ357_18565 [opuBD], EJ357_36060 [opuBD], EJ357_36065 [opuBD], EJ357_45455 [opuBD], EJ357_45460 [opuBD]) + EJ357_17580 [opuC] group (EJ357_17580 [opuC], EJ357_18570 [opuC], EJ357_36095 [opuC], EJ357_45465 [opuC]) (relation type not given).
- Galactose oligosaccharide/Cyclomaltodextrin/Maltodextrin is linked to the complex of ugpC group + EJ357_13070 [ganQ] + EJ357_13075 [ganP] + EJ357_13080 [cycB] (relation type not given).
- L-Valine/L-Leucine/L-Isoleucine is linked to the complex of EJ357_01840 [livF] group (EJ357_01840 [livF], EJ357_10005 [livF], EJ357_11760 [livF], EJ357_40955 [livF], EJ357_46575 [livF]) + EJ357_01845 [livG] group (EJ357_01845 [livG], EJ357_11755 [livG], EJ357_40960 [livG], EJ357_46570 [livG]) + EJ357_01830 [livM]/EJ357_11750 [livM]/EJ357_46565 [livM] + EJ357_01835 [livH] group (EJ357_01835 [livH], EJ357_11745 [livH], EJ357_40975 [livH], EJ357_46560 [livH]) + EJ357_01825 [livK] group (EJ357_01825 [livK], EJ357_11740 [livK], EJ357_20135 [livK], EJ357_40980 [livK], EJ357_46580 [livK]) (relation type not given).
- Melibiose/Raffinose/Isomaltotriose is linked to the complex of ugpC group + EJ357_07485 [msmG] + EJ357_07490 [msmF] + EJ357_07495 [msmE] (relation type not given).
- Mannitol/D-Sorbitol is linked to the complex of ugpC group + EJ357_01575 [smoG]/EJ357_10960 [smoG] + EJ357_01570 [smoF]/EJ357_10955 [smoF] + EJ357_01565 [smoE]/EJ357_10950 [smoE] (relation type not given).
- D-Methionine is linked to the complex of EJ357_08635 [metN] + EJ357_08630 [metI] + EJ357_08620 [metQ]/EJ357_08625 [metQ] (relation type not given).
- Urea is linked to the complex of urtE + urtD + urtC + urtB + urtA/EJ357_44290 [urtA] (relation type not given).
- Sucrose/Maltose/alpha,alpha-Trehalose is linked to the complex of EJ357_11210 [aglE]/EJ357_17940 [aglE]/EJ357_30015 [aglE] + ugpC group + EJ357_11200 [aglG]/EJ357_17950 [aglG] + EJ357_11205 [aglF]/EJ357_17945 [aglF] (relation type not given).
- Digalacturonate is linked to the complex of EJ357_02570 [aguG] + EJ357_02575 [aguF] + EJ357_02580 [aguE] (relation type not given).
- Aldotetraouronic acid is linked to the complex of EJ357_33390 [lplC]/EJ357_35555 [lplC] + EJ357_33385 [lplB]/EJ357_35550 [lplB] + EJ357_33380 [lplA]/EJ357_35560 [lplA] (relation type not given).
- Oligopeptide is linked to the complex of EJ357_30250 [oppF] + EJ357_30245 [oppD] + EJ357_30240 [oppC] + EJ357_30235 [oppB] + EJ357_30230 [oppA] (relation type not given).
- alpha,alpha-Trehalose/Maltose is linked to EJ357_11220 [thuE] (relation type not given).
- N-Acetyl-D-glucosamine is linked to the complex of EJ357_35600 [ngcG] + EJ357_35590 [ngcF] + ngcE (relation type not given).
- Cellobiose is linked to the complex of ugpC group + EJ357_16900 [cebG]/EJ357_39920 [cebG] + EJ357_16895 [cebF]/EJ357_39925 [cebF] + EJ357_16890 [cebE]/EJ357_39930 [cebE] (relation type not given).
- Chitobiose is linked to the complex of EJ357_04825 [chiG]/EJ357_35905 [chiG] + EJ357_04830 [chiF]/EJ357_35910 [chiF] + EJ357_04835 [chiE]/EJ357_35915 [chiE] (relation type not given).
- alpha-1,5-L-Arabinobiose/alpha-1,5-L-Arabinotriose/alpha-1,5-L-Arabinotetraose is linked to ugpC group (relation type not given).
- Chitobiose is linked to the complex of EJ357_03860 [dasC]/EJ357_17680 [dasC]/EJ357_30890 [dasC] + EJ357_03855 [dasB]/EJ357_17685 [dasB]/EJ357_30885 [dasB] + EJ357_03850 [dasA]/EJ357_17690 [dasA]/EJ357_30880 [dasA] + ugpC group (relation type not given).
- Phospholipid is linked to the complex of EJ357_13375 [mlaF] + EJ357_13380 [mlaE]/EJ357_13385 [mlaE] + EJ357_13390 [mlaD] group (EJ357_13390 [mlaD], EJ357_13395 [mlaD], EJ357_13400 [mlaD], EJ357_13405 [mlaD], EJ357_13410 [mlaD], EJ357_13415 [mlaD]) (relation type not given).
- Coelichelin/Fe-enterobactin is linked to the complex of EJ357_16790 [desE] group (EJ357_16790 [desE], EJ357_02830 [fagD], EJ357_41815 [fagD], EJ357_42885 [fagD]) + EJ357_02815 [fepD] group (EJ357_02815 [fepD], EJ357_10210 [fepD], EJ357_41760 [fepD], EJ357_42880 [fepD]) + EJ357_10200 [fepC] + EJ357_02820 [fepG] group (EJ357_02820 [fepG], EJ357_10205 [fepG], EJ357_41755 [fepG], EJ357_42875 [fepG]) (relation type not given).
- D-Glucose/D-Mannose is linked to ugpC group (relation type not given).
- Adenosine/Inosine/Uridine is linked to the complex of EJ357_09315 [bmpA] group (EJ357_09315 [bmpA], EJ357_28970 [bmpA], EJ357_28975 [bmpA], EJ357_42175 [bmpA]) + EJ357_09330 [nupC]/EJ357_28990 [nupC]/EJ357_42190 [nupC] + EJ357_09320 [nupA]/EJ357_28980 [nupA]/EJ357_42180 [nupA] + EJ357_09325 [nupB]/EJ357_28985 [nupB]/EJ357_42185 [nupB] (relation type not given).
- Zinc cation is linked to the complex of EJ357_14955 [znuC] + EJ357_14960 [znuB] + EJ357_14950 [znuA] (relation type not given).
- D-Xylose is linked to the complex of EJ357_02240 [xylG]/EJ357_35615 [xylG] + EJ357_02245 [xylH]/EJ357_35620 [xylH] + EJ357_02225 [xylF] group (EJ357_02225 [xylF], EJ357_02235 [xylF], EJ357_25170 [xylF], EJ357_27000 [xylF], EJ357_35610 [xylF]) (relation type not given).
- AI-2/D-Ribose/D-Xylose is linked to the complex of EJ357_16535 [rbsA]/EJ357_39300 [rbsA]/EJ357_42650 [rbsA] + EJ357_39305 [rbsC]/EJ357_42655 [rbsC] + EJ357_04775 [rbsB] group (EJ357_04775 [rbsB], EJ357_16540 [rbsB], EJ357_39310 [rbsB], EJ357_42660 [rbsB], EJ357_45920 [rbsB]) (relation type not given).
- D-Galactofuranose is linked to the complex of EJ357_14160 [ytfQ] + EJ357_14155 [ytfR] + yjfF/EJ357_14150 [ytfT] (relation type not given).
- Cobalt ion is linked to the complex of cbiQ + EJ357_19055 [cbiM]/EJ357_38820 [cbiM] + EJ357_19065 [cbiO]/EJ357_38805 [cbiO] + EJ357_38815 [cbiN] (relation type not given).
- Nickel is linked to the complex of cbiQ + EJ357_19055 [cbiM]/EJ357_38820 [cbiM] + EJ357_19065 [cbiO]/EJ357_38805 [cbiO] (relation type not given).
- Biotin is linked to EJ357_15770 [bioY] (relation type not given).
- D-Fructose is linked to the complex of EJ357_37340 [frcA] + EJ357_37345 [frcC] + EJ357_37350 [frcB] (relation type not given).
- D-Rhamnose is linked to the complex of EJ357_03665 [rhaT] + EJ357_03655 [rhaQ] + EJ357_03660 [rhaP] + rhaS (relation type not given).
- Biotin is linked to the complex of EJ357_13680 [ecfT] + EJ357_15770 [bioY] (relation type not given).
- Glycerol is linked to the complex of EJ357_00855 [glpS] + EJ357_00860 [glpT] (relation type not given).

[Genes]
- EJ357_06205: ABC transporter substrate-binding protein [K15553]
- EJ357_15780: ABC transporter substrate-binding protein [K15553]
- EJ357_41405: aliphatic sulfonate ABC transporter substrate-binding protein [K15553]
- EJ357_44310: ABC transporter substrate-binding protein [K15553]
- EJ357_06195: ABC transporter permease [K15554]
- EJ357_15785: ABC transporter permease [K15554]
- EJ357_41395: ABC transporter permease [K15554]
- EJ357_44315: ABC transporter permease [K15554]
- EJ357_06200: ABC transporter ATP-binding protein [K15555; EC 7.6.2.14]
- EJ357_15790: ABC transporter ATP-binding protein [K15555; EC 7.6.2.14]
- EJ357_41400: ABC transporter ATP-binding protein [K15555; EC 7.6.2.14]
- EJ357_44320: ABC transporter ATP-binding protein [K15555; EC 7.6.2.14]
- modA (EJ357_35100): molybdate ABC transporter substrate-binding protein [K02020]
- modB (EJ357_35095): molybdate ABC transporter permease subunit [K02018]
- EJ357_35090: ABC transporter ATP-binding protein [K02017; EC 7.3.2.5]
- EJ357_01500: iron ABC transporter substrate-binding protein [K02012]
- EJ357_01505: iron ABC transporter permease [K02011]
- EJ357_01510: ABC transporter ATP-binding protein [K02010; EC 7.2.2.7]
- EJ357_33160: thiamine ABC transporter substrate-binding protein [K02064]
- EJ357_33165: iron ABC transporter permease [K02063]
- EJ357_33170: ABC transporter ATP-binding protein [K02062; EC 7.6.2.15]
- EJ357_03145: spermidine/putrescine ABC transporter substrate-binding protein [K11069]
- EJ357_33220: spermidine/putrescine ABC transporter substrate-binding protein [K11069]
- EJ357_33305: spermidine/putrescine ABC transporter substrate-binding protein [K11069]
- EJ357_03155: ABC transporter permease [K11070]
- EJ357_33320: ABC transporter permease [K11070]
- EJ357_03150: ABC transporter permease [K11071]
- EJ357_33315: ABC transporter permease [K11071]
- EJ357_03160: ABC transporter ATP-binding protein [K11072; EC 7.6.2.11]
- EJ357_33310: ABC transporter ATP-binding protein [K11072; EC 7.6.2.11]
- EJ357_17135: 2-aminoethylphosphonate ABC transporter substrate-binding protein [K11081]
- EJ357_17140: ABC transporter permease subunit [K11082]
- EJ357_17145: 2-aminoethylphosphonate ABC transporter permease subunit [K11083]
- EJ357_17150: ABC transporter ATP-binding protein [K11084]
- EJ357_07095: glycine/betaine ABC transporter substrate-binding protein [K02002]
- EJ357_08975: ABC transporter permease subunit [K02001]
- EJ357_28530: glycine/betaine ABC transporter substrate-binding protein [K02002]
- EJ357_07100: ABC transporter permease subunit [K02001]
- EJ357_28525: ABC transporter permease subunit [K02001]
- EJ357_07105: ATP-binding cassette domain-containing protein [K02000; EC 7.6.2.9]
- EJ357_08980: glycine betaine/L-proline ABC transporter ATP-binding protein [K02000; EC 7.6.2.9]
- EJ357_28520: ATP-binding cassette domain-containing protein [K02000; EC 7.6.2.9]
- EJ357_17580: glycine betaine ABC transporter substrate-binding protein [K05845]
- EJ357_18570: ABC transporter substrate-binding protein [K05845]
- EJ357_36095: ABC transporter substrate-binding protein [K05845]
- EJ357_45465: ABC transporter substrate-binding protein [K05845]
- EJ357_17565: ABC transporter permease [K05846]
- EJ357_17575: ABC transporter permease [K05846]
- EJ357_18560: ABC transporter permease [K05846]
- EJ357_18565: ABC transporter permease [K05846]
- EJ357_36060: ABC transporter permease subunit [K05846]
- EJ357_36065: ABC transporter permease [K05846]
- EJ357_45455: ABC transporter permease [K05846]
- EJ357_45460: ABC transporter permease [K05846]
- EJ357_17570: ATP-binding cassette domain-containing protein [K05847; EC 7.6.2.9]
- EJ357_18555: ATP-binding cassette domain-containing protein [K05847; EC 7.6.2.9]
- EJ357_36055: ATP-binding cassette domain-containing protein [K05847; EC 7.6.2.9]
- EJ357_09685: ABC transporter ATP-binding protein [K10112; EC 7.5.2.-]
- EJ357_15845: ABC transporter ATP-binding protein [K10112; EC 7.5.2.-]
- EJ357_15855: ABC transporter ATP-binding protein [K10112; EC 7.5.2.-]
- ugpC (EJ357_20890): sn-glycerol-3-phosphate ABC transporter ATP-binding protein UgpC [K10112; EC 7.5.2.-]
- EJ357_13080: extracellular solute-binding protein [K15770]
- EJ357_13075: sugar ABC transporter permease [K15771]
- EJ357_13070: ABC transporter permease subunit [K15772]
- EJ357_07495: extracellular solute-binding protein [K10117]
- EJ357_07490: sugar ABC transporter permease [K10118]
- EJ357_07485: carbohydrate ABC transporter permease [K10119]
- EJ357_01565: sugar ABC transporter substrate-binding protein [K10227]
- EJ357_10950: sugar ABC transporter substrate-binding protein [K10227]
- EJ357_01570: sugar ABC transporter permease [K10228]
- EJ357_10955: sugar ABC transporter permease [K10228]
- EJ357_01575: carbohydrate ABC transporter permease [K10229]
- EJ357_10960: carbohydrate ABC transporter permease [K10229]
- EJ357_11210: carbohydrate ABC transporter substrate-binding protein [K10232]
- EJ357_17940: extracellular solute-binding protein [K10232]
- EJ357_30015: carbohydrate ABC transporter substrate-binding protein [K10232]
- EJ357_11205: ABC transporter permease subunit [K10233]
- EJ357_17945: sugar ABC transporter permease [K10233]
- EJ357_11200: carbohydrate ABC transporter permease [K10234]
- EJ357_17950: carbohydrate ABC transporter permease [K10234]
- EJ357_02580: extracellular solute-binding protein [K17241]
- EJ357_02575: sugar ABC transporter permease [K17242]
- EJ357_02570: carbohydrate ABC transporter permease [K17243]
- EJ357_33380: extracellular solute-binding protein [K17318]
- EJ357_35560: extracellular solute-binding protein [K17318]
- EJ357_33385: sugar ABC transporter permease [K17319]
- EJ357_35550: sugar ABC transporter permease [K17319]
- EJ357_33390: carbohydrate ABC transporter permease [K17320]
- EJ357_35555: carbohydrate ABC transporter permease [K17320]
- EJ357_11220: ABC transporter substrate-binding protein [K10236]
- ngcE (EJ357_35585): carbohydrate ABC transporter, N-acetylglucosamine/diacetylchitobiose-binding protein [K10200]
- EJ357_35590: sugar ABC transporter permease [K10201]
- EJ357_35600: carbohydrate ABC transporter permease [K10202]
- EJ357_16890: carbohydrate ABC transporter substrate-binding protein [K10240]
- EJ357_39930: extracellular solute-binding protein [K10240]
- EJ357_16895: sugar ABC transporter permease [K10241]
- EJ357_39925: sugar ABC transporter permease [K10241]
- EJ357_16900: carbohydrate ABC transporter permease [K10242]
- EJ357_39920: carbohydrate ABC transporter permease [K10242]
- EJ357_03850: extracellular solute-binding protein [K17329]
- EJ357_17690: extracellular solute-binding protein [K17329]
- EJ357_30880: extracellular solute-binding protein [K17329]
- EJ357_03855: sugar ABC transporter permease [K17330]
- EJ357_17685: sugar ABC transporter permease [K17330]
- EJ357_30885: sugar ABC transporter permease [K17330]
- EJ357_03860: carbohydrate ABC transporter permease [K17331]
- EJ357_17680: carbohydrate ABC transporter permease [K17331]
- EJ357_30890: carbohydrate ABC transporter permease [K17331]
- EJ357_04835: sugar ABC transporter substrate-binding protein [K17244]
- EJ357_35915: extracellular solute-binding protein [K17244]
- EJ357_04830: sugar ABC transporter permease [K17245]
- EJ357_35910: sugar ABC transporter permease [K17245]
- EJ357_04825: carbohydrate ABC transporter permease [K17246]
- EJ357_35905: carbohydrate ABC transporter permease [K17246]
- EJ357_14185: sugar ABC transporter substrate-binding protein [K10546]
- EJ357_19600: sugar ABC transporter substrate-binding protein [K10546]
- EJ357_14195: sugar ABC transporter permease [K10547]
- EJ357_14190: sugar ABC transporter ATP-binding protein [K10548; EC 7.5.2.-]
- EJ357_13390: MCE family protein [K02067]
- EJ357_13395: MCE family protein [K02067]
- EJ357_13400: MCE family protein [K02067]
- EJ357_13405: MCE family protein [K02067]
- EJ357_13410: MCE family protein [K02067]
- EJ357_13415: MCE family protein [K02067]
- EJ357_13380: ABC transporter permease [K02066]
- EJ357_13385: ABC transporter permease [K02066]
- EJ357_13375: ABC transporter ATP-binding protein [K02065]
- EJ357_09315: BMP family ABC transporter substrate-binding protein [K07335]
- EJ357_28970: BMP family ABC transporter substrate-binding protein [K07335]
- EJ357_28975: BMP family ABC transporter substrate-binding protein [K07335]
- EJ357_42175: BMP family ABC transporter substrate-binding protein [K07335]
- EJ357_09325: ABC transporter permease [K23535]
- EJ357_28985: ABC transporter permease [K23535]
- EJ357_42185: ABC transporter permease [K23535]
- EJ357_09330: ABC transporter permease [K23536]
- EJ357_28990: ABC transporter permease [K23536]
- EJ357_42190: ABC transporter permease [K23536]
- EJ357_09320: ABC transporter ATP-binding protein [K23537]
- EJ357_28980: ABC transporter ATP-binding protein [K23537]
- EJ357_42180: ABC transporter ATP-binding protein [K23537]
- EJ357_04775: sugar ABC transporter substrate-binding protein [K10439]
- EJ357_16540: transporter [K10439]
- EJ357_39310: sugar ABC transporter substrate-binding protein [K10439]
- EJ357_42660: sugar ABC transporter substrate-binding protein [K10439]
- EJ357_45920: sugar ABC transporter substrate-binding protein [K10439]
- EJ357_39305: ABC transporter permease [K10440]
- EJ357_42655: ABC transporter permease [K10440]
- EJ357_16535: sugar ABC transporter ATP-binding protein [K10441; EC 7.5.2.7]
- EJ357_39300: sugar ABC transporter ATP-binding protein [K10441; EC 7.5.2.7]
- EJ357_42650: sugar ABC transporter ATP-binding protein [K10441; EC 7.5.2.7]
- EJ357_16550: D-ribose pyranase [K06726; EC 5.4.99.62]
- EJ357_14160: ABC transporter substrate-binding protein [K23508]
- yjfF (EJ357_14145): sugar ABC transporter permease YjfF [K23509]
- EJ357_14150: ABC transporter permease [K23509]
- EJ357_14155: sugar ABC transporter ATP-binding protein [K10820; EC 7.5.2.9]
- EJ357_02225: sugar ABC transporter substrate-binding protein [K10543]
- EJ357_02235: sugar ABC transporter substrate-binding protein [K10543]
- EJ357_25170: sugar ABC transporter substrate-binding protein [K10543]
- EJ357_27000: sugar ABC transporter substrate-binding protein [K10543]
- EJ357_35610: sugar ABC transporter substrate-binding protein [K10543]
- EJ357_02245: sugar ABC transporter permease [K10544]
- EJ357_35620: sugar ABC transporter permease [K10544]
- EJ357_02240: sugar ABC transporter ATP-binding protein [K10545; EC 7.5.2.10]
- EJ357_35615: sugar ABC transporter ATP-binding protein [K10545; EC 7.5.2.10]
- EJ357_37350: sugar ABC transporter substrate-binding protein [K10552]
- EJ357_37345: ABC transporter permease [K10553]
- EJ357_37340: sugar ABC transporter ATP-binding protein [K10554]
- rhaS (EJ357_03650): rhamnose ABC transporter substrate-binding protein [K10559]
- EJ357_03660: ABC transporter permease [K10560]
- EJ357_03655: ABC transporter permease [K10561]
- EJ357_03665: sugar ABC transporter ATP-binding protein [K10562; EC 7.5.2.-]
- EJ357_00855: ABC transporter ATP-binding protein [K17324]
- EJ357_00860: ABC transporter ATP-binding protein [K17325]
- EJ357_20510: hypothetical protein [K02040]
- pstS (EJ357_21410): phosphate ABC transporter substrate-binding protein PstS [K02040]
- EJ357_25450: phosphate ABC transporter substrate-binding protein [K02040]
- pstC (EJ357_21415): phosphate ABC transporter permease subunit PstC [K02037]
- pstA (EJ357_21420): phosphate ABC transporter permease PstA [K02038]
- EJ357_21425: phosphate ABC transporter ATP-binding protein [K02036; EC 7.3.2.1]
- EJ357_34055: glutamate ABC transporter substrate-binding protein [K10005]
- EJ357_34050: amino acid ABC transporter permease [K10006]
- EJ357_34045: amino acid ABC transporter permease [K10007]
- EJ357_34060: amino acid ABC transporter ATP-binding protein [K10008; EC 7.4.2.1]
- EJ357_01825: branched-chain amino acid ABC transporter substrate-binding protein [K01999]
- EJ357_11740: branched-chain amino acid ABC transporter substrate-binding protein [K01999]
- EJ357_20135: hypothetical protein [K01999]
- EJ357_40980: amino acid ABC transporter substrate-binding protein [K01999]
- EJ357_46580: amino acid ABC transporter substrate-binding protein [K01999]
- EJ357_01835: branched-chain amino acid ABC transporter permease [K01997]
- EJ357_11745: branched-chain amino acid ABC transporter permease [K01997]
- EJ357_40975: branched-chain amino acid ABC transporter permease [K01997]
- EJ357_46560: branched-chain amino acid ABC transporter permease [K01997]
- EJ357_01830: branched-chain amino acid ABC transporter permease [K01998]
- EJ357_11750: branched-chain amino acid ABC transporter permease [K01998]
- EJ357_46565: branched-chain amino acid ABC transporter permease [K01998]
- EJ357_01845: ABC transporter ATP-binding protein [K01995]
- EJ357_11755: ABC transporter ATP-binding protein [K01995]
- EJ357_40960: ABC transporter ATP-binding protein [K01995]
- EJ357_46570: ABC transporter ATP-binding protein [K01995]
- EJ357_01840: ABC transporter ATP-binding protein [K01996]
- EJ357_10005: ATP-binding cassette domain-containing protein [K01996]
- EJ357_11760: ABC transporter ATP-binding protein [K01996]
- EJ357_40955: ABC transporter ATP-binding protein [K01996]
- EJ357_46575: ABC transporter ATP-binding protein [K01996]
- EJ357_08620: ABC transporter substrate-binding protein [K02073]
- EJ357_08625: ABC transporter substrate-binding protein [K02073]
- EJ357_08630: ABC transporter permease [K02072]
- EJ357_08635: ATP-binding cassette domain-containing protein [K02071]
- urtA (EJ357_44285): urea ABC transporter substrate-binding protein [K11959]
- EJ357_44290: hypothetical protein [K11959]
- urtB (EJ357_44280): urea ABC transporter permease subunit UrtB [K11960]
- urtC (EJ357_44275): urea ABC transporter permease subunit UrtC [K11961]
- urtD (EJ357_44270): urea ABC transporter ATP-binding protein UrtD [K11962]
- urtE (EJ357_44265): urea ABC transporter ATP-binding subunit UrtE [K11963]
- EJ357_30230: ABC transporter substrate-binding protein [K15580]
- EJ357_30235: ABC transporter permease [K15581]
- EJ357_30240: ABC transporter permease [K15582]
- EJ357_30245: ABC transporter ATP-binding protein [K15583]
- EJ357_30250: dipeptide ABC transporter ATP-binding protein [K10823]
- EJ357_16790: ABC transporter substrate-binding protein [K25287]
- EJ357_02830: iron-siderophore ABC transporter substrate-binding protein [K25286]
- EJ357_41815: iron-siderophore ABC transporter substrate-binding protein [K25286]
- EJ357_42885: iron-siderophore ABC transporter substrate-binding protein [K25286]
- EJ357_02815: iron ABC transporter permease [K23186]
- EJ357_10210: iron ABC transporter permease [K23186]
- EJ357_41760: Fe(3+)-siderophore ABC transporter permease [K23186]
- EJ357_42880: iron ABC transporter permease [K23186]
- EJ357_02820: iron ABC transporter permease [K23187]
- EJ357_10205: hypothetical protein [K23187]
- EJ357_41755: hypothetical protein [K23187]
- EJ357_42875: iron ABC transporter permease [K23187]
- EJ357_10200: ABC transporter ATP-binding protein [K23188; EC 7.2.2.17, 7.2.2.-]
- EJ357_14950: zinc ABC transporter substrate-binding protein [K09815]
- EJ357_14960: metal ABC transporter permease [K09816]
- EJ357_14955: metal ABC transporter ATP-binding protein [K09817; EC 7.2.2.20]
- EJ357_38815: energy-coupling factor ABC transporter substrate-binding protein [K02009]
- EJ357_19055: cobalt ABC transporter permease [K02007]
- EJ357_38820: energy-coupling factor ABC transporter permease [K02007]
- cbiQ (EJ357_19060): cobalt ECF transporter T component CbiQ [K02008]
- cbiQ (EJ357_38810): cobalt ECF transporter T component CbiQ [K02008]
- EJ357_19065: ABC transporter ATP-binding protein [K02006]
- EJ357_38805: ATP-binding cassette domain-containing protein [K02006]
- EJ357_15770: biotin transporter BioY [K03523]
- EJ357_13680: energy-coupling factor transporter transmembrane protein EcfT [K16785]
- EJ357_18020: ABC transporter permease [K09692]
- EJ357_40535: ABC transporter permease [K09692]
- EJ357_18025: ABC transporter ATP-binding protein [K09693; EC 7.5.2.4]
- EJ357_40540: ABC transporter ATP-binding protein [K09693; EC 7.5.2.4]
- EJ357_13165: ABC transporter permease [K18233]
- EJ357_27915: ABC transporter permease [K18233]
- EJ357_13160: ATP-binding cassette domain-containing protein [K18232]
- EJ357_27910: ATP-binding cassette domain-containing protein [K18232]
- EJ357_17900: ABC transporter permease [K09811]
- ftsE (EJ357_17905): cell division ATP-binding protein FtsE [K09812]
- EJ357_14670: ABC transporter ATP-binding protein [K18887]
- EJ357_14675: ABC transporter ATP-binding protein [K18888]
- cydD (EJ357_22985): thiol reductant ABC exporter subunit CydD [K16014]
